Pathway: Glyoxylate and dicarboxylate metabolism - Salinispira pacifica
KEGG pathway slr00630
Organism: Salinispira pacifica (Prokaryotes > Bacteria > Spirochaetota > Salinispira)
The steps and any description are KEGG's general ones. This genome's genes are matched to them by orthology.
Class: Metabolism > Carbohydrate metabolism

## Glyoxylate cycle (module M00012, complete in this genome)
(1) Acetyl-CoA + Oxaloacetate <=> Citrate. Citrate + CoA <=> Acetyl-CoA + H2O + Oxaloacetate (R00351, EC 2.3.3.1). Catalysed by citrate synthase: L21SP2_2103, L21SP2_2870.
(2) Citrate <=> cis-Aconitate. Citrate <=> cis-Aconitate + H2O (R01325, EC 4.2.1.3). Catalysed by aconitate hydratase: L21SP2_3340.
(3) cis-Aconitate <=> Isocitrate. Isocitrate <=> cis-Aconitate + H2O (R01900, EC 4.2.1.3). Catalysed by aconitate hydratase: L21SP2_3340.
(4) Isocitrate => Glyoxylate. Isocitrate <=> Succinate + Glyoxylate (R00479, EC 4.1.3.1). Catalysed by isocitrate/methylisocitrate lyase: L21SP2_2543.
(5) Acetyl-CoA + Glyoxylate <=> (S)-Malate. (S)-Malate + CoA <=> Acetyl-CoA + H2O + Glyoxylate (R00472, EC 2.3.3.9). Catalysed by malate synthase: L21SP2_2544.
(6) (S)-Malate <=> Oxaloacetate. (S)-Malate + NAD+ <=> Oxaloacetate + NADH + H+ (R00342, EC 1.1.1.37). Catalysed by malate dehydrogenase: L21SP2_2810.

## Further reactions
Acetyl-CoA => Acetoacetyl-CoA. 2 Acetyl-CoA <=> CoA + Acetoacetyl-CoA (R00238, EC 2.3.1.9). Catalysed by acetyl-CoA C-acetyltransferase: L21SP2_1976, L21SP2_3014.
2-Phosphoglycolate => Glycolate. 2-Phosphoglycolate + H2O <=> Glycolate + Orthophosphate (R01334, EC 3.1.3.18). Catalysed by phosphoglycolate phosphatase: L21SP2_2983.
Glycine => L-Serine. 5,10-Methylenetetrahydrofolate + Glycine + H2O <=> Tetrahydrofolate + L-Serine (R00945, EC 2.1.2.1). Catalysed by glycine hydroxymethyltransferase: L21SP2_0784.
Hydroxypyruvate => D-Glycerate. D-Glycerate + NAD+ <=> Hydroxypyruvate + NADH + H+ (R01388, EC 1.1.1.29). Catalysed by glycerate dehydrogenase: L21SP2_1286.
Glycine => Ammonia. Glycine + Tetrahydrofolate + NAD+ <=> 5,10-Methylenetetrahydrofolate + Ammonia + CO2 + NADH + H+ (R01221, EC 1.4.1.27). Catalysed by glycine cleavage system P protein (glycine dehydrogenase) subunit 1: L21SP2_0012; glycine cleavage system P protein (glycine dehydrogenase) subunit 2: L21SP2_0013; dihydrolipoyl dehydrogenase: L21SP2_2176, L21SP2_2871; glycine cleavage system T protein (aminomethyltransferase): L21SP2_0010; glycine cleavage system H protein: L21SP2_0011.
Glycolate <=> Glyoxylate. Glycolate + NAD+ <=> Glyoxylate + NADH + H+ (R00717, EC 1.1.1.29). Catalysed by glycerate dehydrogenase: L21SP2_1286.
L-Glutamate => L-Glutamine. ATP + L-Glutamate + Ammonia <=> ADP + Orthophosphate + L-Glutamine (R00253, EC 6.3.1.2). Catalysed by glutamine synthetase: L21SP2_0233.
D-Glycerate => 2-Phospho-D-glycerate. D-Glycerate + ATP <=> 2-Phospho-D-glycerate + ADP (R08572, EC 2.7.1.165). Catalysed by glycerate 2-kinase: L21SP2_0175.
4-Hydroxy-2-oxoglutarate <=> Pyruvate + Glyoxylate (R00470, EC 4.1.3.42). Catalysed by 2-dehydro-3-deoxyphosphogluconate aldolase / (4S)-4-hydroxy-2-oxoglutarate aldolase: L21SP2_0239.
N-Formylderivatives => Formate. 10-Formyltetrahydrofolate + H2O <=> Formate + Tetrahydrofolate (R00944, EC 3.5.1.10). Catalysed by formyltetrahydrofolate deformylase: L21SP2_1681.

## Modules complete in this genome
Glyoxylate cycle (M00012)
Glycine cleavage system (M00621)
